L-histidine biosynthesis in Pantoea conspicua

Class: Amino-acid biosynthesis. Proteins placed by automatic annotation (unreviewed entries).

Sub-pathway: L-histidine from 5-phospho-alpha-D-ribose 1-diphosphate
Step 1 of 9: ATP phosphoribosyltransferase (EC 2.4.2.17). Genes: hisG (HA41_08045, A0A1X1BXN5)
  1-(5-phospho-beta-D-ribosyl)-ATP + diphosphate = 5-phospho-alpha-D-ribose 1-diphosphate + ATP [RHEA:18473]
Step 3 of 9: phosphoribosyl-AMP cyclohydrolase (EC 3.5.4.19); phosphoribosyl-ATP diphosphatase (EC 3.6.1.31). Genes: hisI (HA41_08010, A0A1X1BXQ6)
  1-(5-phospho-beta-D-ribosyl)-5'-AMP + H2O = 1-(5-phospho-beta-D-ribosyl)-5-[(5-phospho-beta-D-ribosylamino)methylideneamino]imidazole-4-carboxamide [RHEA:20049]
  1-(5-phospho-beta-D-ribosyl)-ATP + H2O = 1-(5-phospho-beta-D-ribosyl)-5'-AMP + diphosphate + H(+) [RHEA:22828]
Step 4 of 9: 1-(5-phosphoribosyl)-5-[(5-phosphoribosylamino)methylideneamino]imidazole-4-carboxamide isomerase (EC 5.3.1.16). Genes: hisA (HA41_08020, A0A1X1BXQ4)
  1-(5-phospho-beta-D-ribosyl)-5-[(5-phospho-beta-D-ribosylamino)methylideneamino]imidazole-4-carboxamide = 5-[(5-phospho-1-deoxy-D-ribulos-1-ylimino)methylamino]-1-(5-phospho-beta-D-ribosyl)imidazole-4-carboxamide [RHEA:15469]
Step 5 of 9: imidazole glycerol-phosphate synthase (EC 4.3.2.10). Genes: hisF (HA41_08015, A0A1X1BY09)
  5-[(5-phospho-1-deoxy-D-ribulos-1-ylimino)methylamino]-1-(5-phospho-beta-D-ribosyl)imidazole-4-carboxamide + L-glutamine = D-erythro-1-(imidazol-4-yl)glycerol 3-phosphate + 5-amino-1-(5-phospho-beta-D-ribosyl)imidazole-4-carboxamide + L-glutamate + H(+) [RHEA:24793]
Step 5 of 9: imidazole glycerol-phosphate synthase (EC 4.3.2.10); glutaminase (EC 3.5.1.2). Genes: hisH (HA41_08025, A0A1X1BXR4)
  5-[(5-phospho-1-deoxy-D-ribulos-1-ylimino)methylamino]-1-(5-phospho-beta-D-ribosyl)imidazole-4-carboxamide + L-glutamine = D-erythro-1-(imidazol-4-yl)glycerol 3-phosphate + 5-amino-1-(5-phospho-beta-D-ribosyl)imidazole-4-carboxamide + L-glutamate + H(+) [RHEA:24793]
  L-glutamine + H2O = L-glutamate + NH4(+) [RHEA:15889]
Step 6 of 9: imidazoleglycerol-phosphate dehydratase (EC 4.2.1.19); histidinol-phosphatase (EC 3.1.3.15). Genes: hisB (HA41_08030, A0A1X1BY33)
  D-erythro-1-(imidazol-4-yl)glycerol 3-phosphate = 3-(imidazol-4-yl)-2-oxopropyl phosphate + H2O [RHEA:11040]
  L-histidinol phosphate + H2O = L-histidinol + phosphate [RHEA:14465]
Step 7 of 9: histidinol-phosphate transaminase (EC 2.6.1.9). Genes: hisC (HA41_08035, A0A1X1BXY0)
  L-histidinol phosphate + 2-oxoglutarate = 3-(imidazol-4-yl)-2-oxopropyl phosphate + L-glutamate [RHEA:23744]
